Lysine biosynthesis - Sphingobacterium cellulitidis
KEGG pathway scel00300
Organism: Sphingobacterium cellulitidis (Prokaryotes > Bacteria > Bacteroidota > Sphingobacterium)
Projected from a reference pathway through KEGG orthologs, so not all of it need apply to this organism.
Only part of this genome's gene assignments is listed here.
Class: Metabolism > Amino acid metabolism

[Reactions]
- L-Aspartate => 4-Phospho-L-aspartate. ATP + L-Aspartate <=> ADP + 4-Phospho-L-aspartate (R00480, EC 2.7.2.4). Catalysed by bifunctional aspartokinase / homoserine dehydrogenase 1: thrA (ACF3OC_04115).
- (2S,4S)-4-Hydroxy-2,3,4,5-tetrahydrodipicolinate => 2,3,4,5-Tetrahydrodipicolinate. 2,3,4,5-Tetrahydrodipicolinate + NAD+ + H2O <=> (2S,4S)-4-Hydroxy-2,3,4,5-tetrahydrodipicolinate + NADH + H+ (R04198, EC 1.17.1.8). Catalysed by 4-hydroxy-tetrahydrodipicolinate reductase: dapB (ACF3OC_01365).
- (2S,4S)-4-Hydroxy-2,3,4,5-tetrahydrodipicolinate => 2,3,4,5-Tetrahydrodipicolinate. 2,3,4,5-Tetrahydrodipicolinate + NADP+ + H2O <=> (2S,4S)-4-Hydroxy-2,3,4,5-tetrahydrodipicolinate + NADPH + H+ (R04199, EC 1.17.1.8). Catalysed by 4-hydroxy-tetrahydrodipicolinate reductase: dapB.
- L-Homoserine <=> L-Aspartate 4-semialdehyde. L-Homoserine + NAD+ <=> L-Aspartate 4-semialdehyde + NADH + H+ (R01773, EC 1.1.1.3). Catalysed by bifunctional aspartokinase / homoserine dehydrogenase 1: thrA.
- L-Homoserine <=> L-Aspartate 4-semialdehyde. L-Homoserine + NADP+ <=> L-Aspartate 4-semialdehyde + NADPH + H+ (R01775, EC 1.1.1.3). Catalysed by bifunctional aspartokinase / homoserine dehydrogenase 1: thrA.
